# Cytoskeleton organisation > actin and tubulin folding > post-CCT Tubulin folding pathway > TFC tubulin folding cofactors > cofactor (TFC-B)

Organism: Musa acuminata
Source: MapMan bin assignment (PLAZA 5.0)

Genes assigned to this bin (1):
- Ma08_g34610

Identifier: 20.3.3.1.2
Parent bin: Cytoskeleton organisation > actin and tubulin folding > post-CCT Tubulin folding pathway > TFC tubulin folding cofactors
